1795827.3 (emmamglass/ProbioticsAndWomensHealth): genome-scale metabolic model of Eikenella longinqua
File 1795827.3.sbml in the GitHub repository emmamglass/ProbioticsAndWomensHealth.

The model has 1019 reactions, 1151 metabolites and 669 genes. Metabolites by compartment: cytosol 1103, extracellular 48.
The model file names no subsystems; reactions are grouped by the subsystem or pathway that their identifiers have in BiGG, VMH, KEGG or MetaCyc, so a group may be only a fragment of its pathway.

Subsystems (reactions, genes):
- Reactions with no subsystem: 89, 94
- Purine metabolism: 66, 64
- Exchange and demand reactions: 49, 0
- Pyrimidine metabolism: 43, 36
- Transport: 43, 0
- Fatty acid biosynthesis: 40, 24
- Porphyrin and chlorophyll metabolism: 26, 30
- Glycerophospholipid metabolism: 23, 17
- Glycine, serine and threonine metabolism: 23, 27
- Ubiquinone and other terpenoid-quinone biosynthesis: 22, 25
- Cysteine and methionine metabolism: 21, 24
- Glycolysis / Gluconeogenesis: 21, 27
- Metabolism of xenobiotics by cytochrome P450: 20, 7
- Lipopolysaccharide biosynthesis: 19, 23
- Phenylalanine, tyrosine and tryptophan biosynthesis: 19, 20
- Arginine and proline metabolism: 17, 16
- Valine, leucine and isoleucine biosynthesis: 17, 10
- Alanine, aspartate and glutamate metabolism: 16, 16
- Amino sugar and nucleotide sugar metabolism: 15, 16
- One carbon pool by folate: 15, 15
- Folate biosynthesis: 14, 11
- Valine, leucine and isoleucine degradation: 13, 8
- Pentose phosphate pathway: 13, 17
- Nicotinate and nicotinamide metabolism: 13, 15
- Pantothenate and CoA biosynthesis: 13, 15
- Vitamin B6 metabolism: 13, 9
- Pyruvate metabolism: 11, 14
- Riboflavin metabolism: 10, 9
- Carotenoid biosynthesis: 10, 4
- Terpenoid backbone biosynthesis: 10, 9
- Fatty acid elongation: 9, 4
- Lysine biosynthesis: 9, 12
- Naphthalene degradation: 8, 5
- Fatty Acid Degradation: 8, 10
- Phenylalanine metabolism: 8, 13
- Tryptophan metabolism: 8, 9
- Fructose and mannose metabolism: 8, 10
- Thiamine metabolism: 8, 8
- Citrate cycle (TCA cycle): 7, 13
- beta-Alanine metabolism: 7, 7
- Glyoxylate and dicarboxylate metabolism: 7, 15
- Nitrogen metabolism: 7, 8
- Streptomycin biosynthesis: 6, 9
- Methane metabolism: 6, 7
- Drug metabolism - other enzymes: 6, 4
- Tyrosine metabolism: 6, 7
- Aminobenzoate degradation: 6, 8
- Chlorocyclohexane and chlorobenzene degradation: 6, 3
- Peptidoglycan biosynthesis: 6, 9
- Glucosinolate biosynthesis: 6, 1
- Limonene and pinene degradation: 5, 6
- Glycerolipid metabolism: 5, 5
- Selenocompound metabolism: 5, 16
- Glutathione metabolism: 5, 7
- Drug metabolism - cytochrome P450: 4, 7
- Chloroalkane and chloroalkene degradation: 4, 6
- Propanoate metabolism: 4, 6
- Pentose and glucuronate interconversions: 4, 4
- Biotin metabolism: 4, 4
- Benzoate degradation: 4, 6
- Polycyclic aromatic hydrocarbon degradation: 4, 1
- Nitrotoluene degradation: 4, 4
- Ethylbenzene degradation: 4, 1
- Phenylpropanoid biosynthesis: 4, 3
- Starch and sucrose metabolism: 4, 3
- Cyanoamino acid metabolism: 4, 2
- Histidine metabolism: 4, 3
- Ether lipid metabolism: 3, 2
- Retinol metabolism: 3, 5
- Styrene degradation: 3, 5
- Lysine degradation: 3, 3
- Sulfur metabolism: 3, 2
- Butanoate metabolism: 3, 2
- D-Glutamine and D-glutamate metabolism: 3, 4
- Monoterpenoid biosynthesis: 3, 1
- fatty acid beta-oxidation II (peroxisome): 3, 2
- Caprolactam degradation: 2, 4
- Butirosin and neomycin biosynthesis: 2, 2
- Galactose metabolism: 2, 4
- Taurine and hypotaurine metabolism: 2, 3
- Carbon fixation in photosynthetic organisms: 2, 2
- Fluorobenzoate degradation: 2, 2
- Toluene degradation: 2, 2
- D-Alanine metabolism: 2, 3
- molybdenum cofactor biosynthesis: 2, 6
- Aminoacyl-tRNA biosynthesis: 2, 4
- Inositol phosphate metabolism: 2, 2
- Ascorbate and aldarate metabolism: 2, 2
- Xylene degradation: 2, 1
- pyoverdine I biosynthesis: 2, 0
- C5-Branched dibasic acid metabolism: 1, 2
- Biosynthesis of unsaturated fatty acids: 1, 4
- cyanate degradation: 1, 4
- Kdo transfer to lipid IVA III (Chlamydia): 1, 3
- enterobacterial common antigen biosynthesis: 1, 1
- Glycosphingolipid biosynthesis - ganglio series: 1, 1
- Biosynthesis of type II polyketide backbone: 1, 1
- superpathway of (Kdo)2-lipid A biosynthesis: 1, 1
- pyruvate fermentation to acetate and lactate I: 1, 5
- superpathway of cytosolic glycolysis (plants), pyruvate dehydrogenase and TCA cycle: 1, 5
- superpathway of seleno-compound metabolism: 1, 2
- Carbon fixation pathways in prokaryotes: 1, 2
- Phosphonate and phosphinate metabolism: 1, 1
- N-Glycan biosynthesis: 1, 1
- unsaturated, even numbered fatty acid beta-oxidation: 1, 2
- Lipoic acid metabolism: 1, 1
- Biosynthesis of siderophore group nonribosomal peptides: 1, 1
- Geraniol degradation: 1, 1
- glycerol degradation V: 1, 1
- Biosynthesis of ansamycins: 1, 1
- L-lysine biosynthesis I: 1, 0
- assimilatory sulfate reduction II: 1, 0
- L-methionine biosynthesis IV (archaea): 1, 0
- L-proline biosynthesis II (from arginine): 1, 0
- iron reduction and absorption: 1, 0
- nitrite-dependent anaerobic methane oxidation: 1, 0

Biomass reaction Biomass Reaction: 0.4 Protein biosynthesis + 0.15 RNA transcription + 0.05 DNA replication + 0.05 Lipid + 0.2 Cofactor Pool + 20 H2O + 20 ATP => Biomass + 20 ADP + 20 Phosphate